Pathway: Riboflavin metabolism - Paraoerskovia sediminicola
KEGG pathway psek00740
Organism: Paraoerskovia sediminicola (Prokaryotes > Bacteria > Actinomycetota > Paraoerskovia)
Derived from the reference map by orthology, which does not show that the pathway is active here.
Class: Metabolism > Metabolism of cofactors and vitamins

## Riboflavin biosynthesis, plants and bacteria, GTP => riboflavin/FMN/FAD (module M00125, partly present)
Step 1: GTP => 2,5-Diamino-6-(5-phospho-D-ribosylamino)pyrimidin-4(3H)-one. GTP + 4 H2O <=> Formate + 2,5-Diamino-6-(5-phospho-D-ribosylamino)pyrimidin-4(3H)-one + 2 Orthophosphate (R00425, EC 3.5.4.25). Catalysed by 3,4-dihydroxy 2-butanone 4-phosphate synthase / GTP cyclohydrolase II: GCM125_29520.
Step 2: 2,5-Diamino-6-(5-phospho-D-ribosylamino)pyrimidin-4(3H)-one => 5-Amino-6-(5'-phosphoribosylamino)uracil. 2,5-Diamino-6-(5-phospho-D-ribosylamino)pyrimidin-4(3H)-one + H2O <=> 5-Amino-6-(5'-phosphoribosylamino)uracil + Ammonia (R03459, EC 3.5.4.26). Catalysed by diaminohydroxyphosphoribosylaminopyrimidine deaminase / 5-amino-6-(5-phosphoribosylamino)uracil reductase: GCM125_29540.
Step 3: 5-Amino-6-(5'-phosphoribosylamino)uracil => 5-Amino-6-(5'-phospho-D-ribitylamino)uracil. 5-Amino-6-(5'-phospho-D-ribitylamino)uracil + NADP+ <=> 5-Amino-6-(5'-phosphoribosylamino)uracil + NADPH + H+ (R03458, EC 1.1.1.193). Catalysed by diaminohydroxyphosphoribosylaminopyrimidine deaminase / 5-amino-6-(5-phosphoribosylamino)uracil reductase: GCM125_29540.
Step 4: 5-Amino-6-(5'-phospho-D-ribitylamino)uracil => 5-Amino-6-(1-D-ribitylamino)uracil. Reaction R07280. No gene is listed for this step.
Step 5: New starting compound: D-Ribulose 5-phosphate => L-3,4-Dihydroxybutan-2-one 4-phosphate. D-Ribulose 5-phosphate <=> L-3,4-Dihydroxybutan-2-one 4-phosphate + Formate (R07281, EC 4.1.99.12). Catalysed by 3,4-dihydroxy 2-butanone 4-phosphate synthase / GTP cyclohydrolase II: GCM125_29520.
Step 6: 5-Amino-6-(1-D-ribitylamino)uracil + L-3,4-Dihydroxybutan-2-one 4-phosphate => 6,7-Dimethyl-8-(D-ribityl)lumazine. 5-Amino-6-(1-D-ribitylamino)uracil + L-3,4-Dihydroxybutan-2-one 4-phosphate <=> 6,7-Dimethyl-8-(D-ribityl)lumazine + 2 H2O + Orthophosphate (R04457, EC 2.5.1.78). Catalysed by 6,7-dimethyl-8-ribityllumazine synthase: ribH (GCM125_29510).
Step 7: 6,7-Dimethyl-8-(D-ribityl)lumazine => Riboflavin. 2 6,7-Dimethyl-8-(D-ribityl)lumazine <=> Riboflavin + 5-Amino-6-(1-D-ribitylamino)uracil (R00066, EC 2.5.1.9). Catalysed by riboflavin synthase: GCM125_29530.
Step 8: Riboflavin => FMN. ATP + Riboflavin <=> ADP + FMN (R00549, EC 2.7.1.26). Catalysed by riboflavin kinase / FMN adenylyltransferase: GCM125_32110.
Step 9: FMN => FAD. ATP + FMN <=> Diphosphate + FAD (R00161, EC 2.7.7.2). Catalysed by riboflavin kinase / FMN adenylyltransferase: GCM125_32110.

## Further reactions
FMN => Reduced FMN. Reduced FMN + NADP+ <=> FMN + NADPH + H+ (R05706, EC 1.5.1.38). Catalysed by FMN reductase: GCM125_25040.
